Ubiquinone biosynthesis in Pseudoduganella armeniaca

Class: Cofactor biosynthesis. Proteins placed by automatic annotation (unreviewed entries).

Member: chorismate lyase (EC 4.1.3.40). Genes: ubiC (C9I28_05675, A0A2R4C6S0)
  chorismate = 4-hydroxybenzoate + pyruvate [RHEA:16505]
Member: 4-hydroxybenzoate polyprenyltransferase (EC 2.5.1.39). Genes: ubiA (C9I28_06875, A0A2R4C798)
  all-trans-octaprenyl diphosphate + 4-hydroxybenzoate = 4-hydroxy-3-(all-trans-octaprenyl)benzoate + diphosphate [RHEA:27782]
Member: 2-methoxy-6-polyprenyl-1,4-benzoquinol methylase (EC 2.1.1.201); demethylmenaquinone methyltransferase (EC 2.1.1.163). Genes: ubiE (C9I28_25800, A0A2R4CGC3)
  a 2-methoxy-6-(all-trans-polyprenyl)benzene-1,4-diol + S-adenosyl-L-methionine = a 5-methoxy-2-methyl-3-(all-trans-polyprenyl)benzene-1,4-diol + S-adenosyl-L-homocysteine + H(+) [RHEA:28286]
  a 2-demethylmenaquinol + S-adenosyl-L-methionine = a menaquinol + S-adenosyl-L-homocysteine + H(+) [RHEA:42640]
Member: 4-hydroxy-3-polyprenylbenzoate decarboxylase (EC 4.1.1.98). Genes: ubiD (C9I28_10660, A0A2R4C922)
  a 4-hydroxy-3-(all-trans-polyprenyl)benzoate + H(+) = a 2-(all-trans-polyprenyl)phenol + CO2 [RHEA:41680]
Member: 3-demethylubiquinol 3-O-methyltransferase (EC 2.1.1.64); 2-polyprenyl-6-hydroxyphenol methylase (EC 2.1.1.222). Genes: ubiG (C9I28_09260, A0A2R4CI03)
  a 3-demethylubiquinol + S-adenosyl-L-methionine = a ubiquinol + S-adenosyl-L-homocysteine + H(+) [RHEA:44380]
  a 3-(all-trans-polyprenyl)benzene-1,2-diol + S-adenosyl-L-methionine = a 2-methoxy-6-(all-trans-polyprenyl)phenol + S-adenosyl-L-homocysteine + H(+) [RHEA:31411]
Member: 3-demethoxyubiquinol 3-hydroxylase (EC 1.14.99.60). Genes: coq7 (C9I28_06485, A0A2R4C724)
  a 5-methoxy-2-methyl-3-(all-trans-polyprenyl)benzene-1,4-diol + AH2 + O2 = a 3-demethylubiquinol + A + H2O [RHEA:50908]
Other members. Genes: C9I28_03660 (A0A2R4C5R6), ubiK (C9I28_06165, A0A2R4C6U5), ubiU (C9I28_16445, A0A2R4CBN8), ubiV (C9I28_16440, A0A2R4CBP5), ubiT (C9I28_16435, A0A2R4CBT0), C9I28_25785 (A0A2R4CGA5), C9I28_25025 (A0A2R4CGD7), ubiJ (C9I28_25790, A0A2R4CIH1)
